Cellulose biosynthesis

Organism: Capsella rubella
Source: Plant Reactome R-CRU-1119314; GO: cellulose biosynthetic process (GO:0030244)

Inferred computationally, by protein orthology, from the curated rice pathway; names of forms and residue numbers follow that pathway's proteins.

Parent pathway: Carbohydrate metabolism

Steps:

1. Cellulose synthase (UDP-forming)
Reaction: UDP-Glc [cytosol] + (1,4-beta-D-glucan) [plant-type cell wall] -> UDP [cytosol] + (1,4-beta-D-glucan) [plant-type cell wall]
Catalysed by: cellulose synthase [plasma membrane], cellulose synthase (UDP-forming) activity (EC 2.4.1.12)
Where:
  UDP-Glc = UDP-alpha-D-glucose(2-)
  cellulose synthase = any of Homologues of CESA1 - cellulose synthase A1 (LOC_OS05G08370.1), Homologues of CSLD3 - cellulose synthase-like protein D3 (LOC_OS08G25710.1), Homologues of CSLD5 - cellulose synthase-like protein D5 (LOC_OS06G22980.1), Carubv10004131m, Homologues of CESA9 - cellulose synthase A9 (LOC_OS09G25490.1)
  Homologues of CESA1 - cellulose synthase A1 (LOC_OS05G08370.1) = any of Carubv10022538m, Carubv10006999m
  Homologues of CSLD3 - cellulose synthase-like protein D3 (LOC_OS08G25710.1) = any of Carubv10000078m, Carubv10000079m, Carubv10012847m
  Homologues of CSLD5 - cellulose synthase-like protein D5 (LOC_OS06G22980.1) = any of Carubv10022883m, Carubv10008123m, Carubv10022717m
  Homologues of CESA9 - cellulose synthase A9 (LOC_OS09G25490.1) = any of Carubv10027598m, Carubv10000099m, Carubv10004034m

Members (12): Carubv10000078m, Carubv10000079m, Carubv10000099m, Carubv10004034m, Carubv10004131m, Carubv10006999m, Carubv10008123m, Carubv10012847m, Carubv10022538m, Carubv10022717m, Carubv10022883m, Carubv10027598m